Organism: Georgenia thermotolerans. Proteins placed by automatic annotation (unreviewed entries).

Member. Genes: GB883_17365 (A0A7J5UKE7)
  a CDP-1,2-diacyl-sn-glycerol + 1D-myo-inositol 3-phosphate = a 1,2-diacyl-sn-glycero-3-phospho-(1D-myo-inositol-3-phosphate) + CMP + H(+) [RHEA:60504]
  1,2-di-(9Z-octadecenoyl)-sn-glycero-3-cytidine-5'-diphosphate + 1D-myo-inositol 3-phosphate = 1,2-di-(9Z-octadecenoyl)-sn-glycero-3-phospho-(1D-myo-inositol-3-phosphate) + CMP + H(+) [RHEA:61216]

Pathway: phosphatidylinositol phosphate biosynthesis (phospholipid metabolism) in Georgenia thermotolerans.
